LOC106317808 targets
Brassica oleracea, PlantRegMap

Genes with the motif in their promoter (1000):
LOC106320443, LOC106337615, LOC106337983, LOC106302678, LOC106310578, LOC106299461, LOC106297351, LOC106314487, LOC106297503, LOC106306105, LOC106314626, LOC106327026, LOC106315090, LOC106298271, LOC106317547, LOC106307042, LOC106303278, LOC106311743, LOC106303462, LOC106342959, LOC106330974, LOC106294865, LOC106301800, LOC106314358, LOC106319750,
LOC106339825, LOC106298644, LOC106309516, LOC106336614, LOC106299887, LOC106337777, LOC106309593, LOC106296533, LOC106336919, LOC106338685, LOC106325231, LOC106315585, LOC106338479, LOC106343669, LOC106305678, LOC106307803, LOC106312460, LOC106314441, LOC106309508, LOC106293707, LOC106342142, LOC106292528, LOC106304703, LOC106332172, LOC106340166,
orf164, LOC106293086, LOC106335075, LOC106293648, LOC106331024, LOC106331787, LOC106320990, LOC106314561, LOC106320941, LOC106343234, LOC106322010, LOC106328896, LOC106307062, LOC106320009, LOC106301301, LOC106343834, LOC106333696, LOC106343247, LOC106312873, LOC106311438, LOC106309282, LOC106341719, LOC106311791, LOC106320357, LOC106325000,
LOC106295849, LOC106328123, LOC106307763, LOC106314822, LOC106317696, LOC106312095, LOC106337184, LOC106339663, LOC106307035, LOC106297218, LOC106328526, LOC106337231, LOC106292298, LOC106310211, LOC106342166, LOC106314841, LOC106299884, LOC106297717, LOC106305948, LOC106330747, LOC106292783, LOC106336315, LOC106297374, LOC106337453, LOC106332382,
LOC106320803, LOC106316733, LOC106317209, LOC106297712, LOC106335915, LOC106307302, LOC106318009, LOC106343297, LOC106310141, LOC106313802, LOC106337680, LOC106297026, LOC106311856, LOC106332753, LOC106303473, LOC106317206, LOC106300395, LOC106331604, LOC106318952, LOC106301931, LOC106299367, LOC106328909, LOC106333355, LOC106341066, LOC106293213,
LOC106330162, LOC106344504, LOC106306387, LOC106344026, LOC106342540, LOC106318720, LOC106343327, LOC106337094, LOC106335347, LOC106294458, LOC106293917, LOC106333790, LOC106335087, LOC106323848, LOC106324451, LOC106322931, LOC106339474, LOC106309281, LOC106294136, LOC106300791, LOC106292499, LOC106302656, LOC106298537, LOC106322328, LOC106307142,
LOC106344359, LOC106327563, LOC106329926, LOC106324811, LOC106304360, LOC106298843, LOC106333574, LOC106301172, LOC106297699, LOC106315726, LOC106339043, LOC106333263, LOC106335588, LOC106301578, LOC106337409, LOC106331737, LOC106335428, LOC106323775, LOC106299429, LOC106325122, LOC106328532, LOC106294957, LOC106311431, TRNAL-CAA, LOC106342836,
LOC106294704, LOC106331394, LOC106318191, LOC106296136, LOC106319889, LOC106312876, LOC106328523, LOC106309518, LOC106335822, LOC106303302, LOC106324646, LOC106334865, LOC106303726, LOC106334300, LOC106294944, LOC106295137, LOC106336153, LOC106314565, LOC106308548, LOC106310460, LOC106323268, LOC106293627, LOC106314749, LOC106337101, LOC106328445,
LOC106318500, LOC106296473, LOC106307814, LOC106317295, LOC106315633, LOC106318475, LOC106330302, LOC106344644, LOC106300048, LOC106330112, LOC106339030, LOC106324450, TRNAR-CCG, LOC106328436, LOC106299682, LOC106292374, LOC106292650, LOC106308637, LOC106332194, LOC106315631, LOC106334590, LOC106332603, LOC106334446, LOC106296429, LOC106330912,
LOC106296639, LOC106328683, LOC106312773, ccmB, LOC106297002, LOC106298533, ccmFN1, LOC106313344, LOC106339737, LOC106310326, LOC106344185, LOC106305272, LOC106299013, LOC106298023, LOC106302677, LOC106293308, LOC106294675, LOC106329456, LOC106345104, LOC106336659, LOC106331239, LOC106306364, LOC106336108, LOC106307041, LOC106312890,
TRNAS-AGA, LOC106298674, LOC106337266, LOC106292663, LOC106316038, LOC106317851, LOC106325176, LOC106301677, LOC106335679, LOC106332900, LOC106332667, LOC106330726, LOC106325211, LOC106316029, LOC106318382, LOC106344499, LOC106295010, LOC106314263, LOC106313991, LOC106307436, LOC106296137, LOC106294690, LOC106298070, LOC106329464, LOC106335383,
LOC106321656, LOC106315776, LOC106306856, LOC106307536, LOC106319010, LOC106341953, LOC106333958, LOC106296248, LOC106313058, LOC106342738, LOC106309972, LOC106317253, LOC106304779, LOC106325057, LOC106337195, LOC106339979, LOC106320433, LOC106341377, LOC106342858, LOC106298237, LOC106324130, LOC106338462, LOC106326491, LOC106320888, LOC106310357,
LOC106318887, LOC106313140, LOC106295918, LOC106312600, LOC106299571, LOC106308635, LOC106313721, LOC106311855, LOC106295519, LOC106334527, LOC106304763, LOC106308999, LOC106324754, LOC106328320, LOC106301458, LOC106334096, LOC106308896, LOC106334984, LOC106308516, LOC106343491, LOC106296001, LOC106296796, LOC106340150, LOC106298664, LOC106343098,
LOC106309594, LOC106298587, LOC106310074, TRNAG-GCC, LOC106318406, LOC106304611, LOC106337449, LOC106316261, LOC106312952, LOC106305068, LOC106336245, LOC106305137, LOC106312270, LOC106315952, LOC106301900, LOC106295333, LOC106318393, LOC106298766, LOC106307419, LOC106297333, LOC106303308, LOC106344393, LOC106344278, LOC106314804, LOC106335599,
LOC106317732, LOC106327832, LOC106300204, LOC106310650, LOC106341915, LOC106301400, LOC106328293, LOC106295140, LOC106326774, LOC106339127, LOC106304382, LOC106329279, LOC106300062, LOC106338132, LOC106328736, LOC106306808, LOC106326673, LOC106305082, LOC106316906, LOC106305244, LOC106321474, LOC106335688, LOC106318864, LOC106305047, LOC106310840,
LOC106302433, TRNAK-UUU, LOC106297632, LOC106343248, LOC106297185, LOC106344230, LOC106329332, LOC106299480, LOC106314383, LOC106293877, LOC106344280, LOC106306960, LOC106342821, LOC106337942, LOC106301342, LOC106308880, LOC106307186, LOC106339699, LOC106312757, LOC106323138, LOC106322712, LOC106310287, LOC106303200, LOC106324486, LOC106343996,
LOC106303616, LOC106308935, LOC106304721, LOC106319001, LOC106303335, LOC106300730, LOC106310550, LOC106302907, LOC106314643, LOC106335643, LOC106316810, LOC106330706, LOC106304069, LOC106315238, LOC106302807, LOC106306731, LOC106311272, LOC106297905, LOC106343833, LOC106334226, LOC106307369, LOC106341491, LOC106305388, LOC106327588, LOC106340269,
LOC106344109, LOC106299163, LOC106298856, LOC106298186, LOC106330303, LOC106326283, LOC106312357, LOC106331481, LOC106332518, LOC106315998, LOC106302689, LOC106313207, LOC106332954, LOC106320527, LOC106328240, LOC106319474, LOC106344946, LOC106311733, LOC106308872, LOC106309814, LOC106300007, TRNAY-GUA, LOC106307915, LOC106334916, LOC106319567,
LOC106341228, LOC106335080, LOC106304557, LOC106314779, LOC106300831, LOC106295470, LOC106337619, LOC106321807, LOC106322580, LOC106295471, LOC106294891, TRNAR-CCU, LOC106298469, LOC106329835, LOC106335499, TRNAE-CUC, LOC106318350, LOC106337253, LOC106295790, LOC106309900, LOC106316453, LOC106331952, LOC106313676, LOC106320658, LOC106299969,
LOC106324144, LOC106315615, LOC106316655, LOC106334248, LOC106324101, LOC106330484, LOC106309737, LOC106339936, LOC106323791, LOC106342556, LOC106343575, LOC106327371, LOC106340475, LOC106297193, LOC106343652, LOC106293072, LOC106341967, LOC106308708, LOC106305680, LOC106294618, LOC106340878, LOC106318268, LOC106328742, LOC106311650, LOC106305547,
LOC106341601, LOC106294464, LOC106307052, LOC106335244, LOC106314546, LOC106317394, LOC106324795, LOC106295005, LOC106302431, LOC106310788, LOC106307154, LOC106333002, LOC106294592, LOC106313840, LOC106339045, LOC106297331, LOC106334762, LOC106330879, LOC106343848, LOC106335460, LOC106312971, LOC106329315, LOC106328067, LOC106331414, LOC106306688,
LOC106342319, LOC106330191, LOC106319327, LOC106307794, LOC106293377, LOC106335056, LOC106311394, LOC106322554, LOC106302702, LOC106299576, LOC106325442, LOC106307948, LOC106318125, LOC106337008, LOC106311692, LOC106298294, LOC106321106, LOC106316400, LOC106309312, LOC106328604, LOC106320359, LOC106324051, LOC106335600, LOC106312120, LOC106323304,
LOC106292534, LOC106325008, LOC106342108, LOC106333835, LOC106308642, LOC106318671, LOC106312833, LOC106318863, LOC106343786, LOC106318831, LOC106313906, LOC106342109, LOC106335377, LOC106315621, LOC106341785, LOC106323671, LOC106309032, LOC106319276, LOC106305277, LOC106340175, LOC106338497, LOC106294657, LOC106306797, LOC106336281, LOC106336048,
LOC106328905, LOC106335429, LOC106294298, LOC106321692, LOC106309506, LOC106339570, LOC106315782, LOC106294048, LOC106298748, LOC106325936, LOC106318124, LOC106307000, LOC106328544, LOC106317342, LOC106337589, LOC106306582, LOC106305963, LOC106328216, LOC106323724, LOC106307675, LOC106304129, LOC106336333, LOC106333850, LOC106309819, LOC106310126,
LOC106314430, LOC106310473, LOC106316419, LOC106295257, LOC106336465, LOC106341021, TRNAA-AGC, LOC106327784, LOC106313083, LOC106326329, LOC106307112, LOC106326277, LOC106317632, LOC106331500, LOC106317116, LOC106292817, LOC106344866, LOC106337873, LOC106312251, LOC106304736, LOC106330170, LOC106343213, LOC106329373, LOC106333120, LOC106301421,
LOC106324630, LOC106334440, LOC106334101, LOC106332209, LOC106342099, LOC106316887, LOC106340220, LOC106302800, LOC106341031, LOC106331812, LOC106305786, LOC106335999, LOC106335867, LOC106324954, LOC106311558, LOC106295244, LOC106343654, LOC106304993, LOC106303044, LOC106314993, LOC106322641, LOC106336006, LOC106311616, LOC106305787, LOC106294334,
LOC106315978, LOC106309720, LOC106317870, LOC106338219, LOC106343882, LOC106326512, LOC106332863, LOC106328196, LOC106327667, LOC106323777, LOC106341264, LOC106311481, LOC106320812, LOC106306430, LOC106335502, LOC106341241, LOC106316090, LOC106304572, LOC106337324, LOC106329033, LOC106310169, LOC106296507, LOC106320654, LOC106316663, LOC106313916,
LOC106339453, LOC106335144, LOC106293098, LOC106340670, LOC106315916, LOC106303492, LOC106336720, LOC106329191, LOC106298694, LOC106305887, LOC106298218, LOC106294538, LOC106316631, LOC106309700, LOC106337807, LOC106292423, LOC106322483, LOC106299841, LOC106314179, LOC106303440, LOC106292843, LOC106313153, LOC106344522, LOC106310969, LOC106339638,
LOC106335918, LOC106342528, TRNAD-GUC, LOC106298553, LOC106320034, LOC106296633, LOC106295113, LOC106317388, LOC106307078, LOC106333677, LOC106294214, LOC106332176, LOC106341172, LOC106303058, LOC106294671, LOC106303009, LOC106315720, LOC106329548, LOC106344597, LOC106307380, LOC106316425, LOC106294913, LOC106302644, LOC106300100, LOC106335172,
LOC106322137, LOC106302304, LOC106334943, LOC106319351, LOC106336375, LOC106319355, LOC106323485, LOC106325764, LOC106324712, LOC106296204, LOC106343583, LOC106340852, LOC106311768, LOC106341844, LOC106314116, LOC106317949, LOC106344733, LOC106318950, LOC106344226, LOC106296419, LOC106303583, LOC106339407, LOC106341028, LOC106328305, LOC106313653,
LOC106344935, LOC106315597, LOC106310078, LOC106342590, LOC106297547, LOC106292538, LOC106336157, LOC106305771, LOC106307653, LOC106319539, orf120, LOC106311826, TRNAR-UCU, LOC106335137, LOC106312071, LOC106303953, LOC106303664, LOC106318267, LOC106335224, LOC106330150, LOC106330386, LOC106299088, LOC106319906, LOC106321655, LOC106342376,
LOC106338505, LOC106310191, LOC106300494, LOC106323500, LOC106342285, LOC106312812, LOC106331566, LOC106342853, LOC106324310, LOC106341298, LOC106330533, LOC106304112, LOC106326650, LOC106311511, LOC106294439, LOC106295056, LOC106336841, LOC106299243, LOC106320228, LOC106299226, LOC106303968, LOC106324781, LOC106310270, LOC106294463, LOC106330670,
LOC106293951, TRNAF-GAA, LOC106312739, LOC106294531, LOC106296452, LOC106313039, LOC106329414, LOC106306112, LOC106318341, LOC106297096, LOC106343579, LOC106301077, LOC106298842, LOC106344258, LOC106321083, LOC106317591, LOC106298236, LOC106335858, LOC106320161, LOC106295238, LOC106297332, LOC106312528, LOC106326965, LOC106300194, LOC106328143,
LOC106324083, LOC106298219, LOC106293122, LOC106306980, LOC106302323, LOC106295504, LOC106333720, LOC106305889, LOC106298802, LOC106312191, LOC106343811, LOC106305769, LOC106306395, LOC106316616, LOC106318642, LOC106320981, LOC106302647, LOC106299998, LOC106321402, TRNAV-AAC, LOC106338413, LOC106329423, LOC106295808, LOC106334009, LOC106299035,
LOC106332452, LOC106336536, LOC106307427, LOC106328316, LOC106306868, LOC106343620, LOC106301478, LOC106312161, orf115d, LOC106296359, LOC106336481, LOC106342697, orf108b, LOC106332409, LOC106305029, LOC106297042, LOC106339752, LOC106303813, LOC106308044, LOC106317841, LOC106327240, LOC106327119, LOC106305908, LOC106311342, LOC106314833,
LOC106307391, LOC106306276, LOC106333012, LOC106296539, LOC106296060, LOC106294776, LOC106330425, LOC106301623, LOC106307396, LOC106323294, LOC106301971, LOC106320024, LOC106329052, LOC106344666, LOC106307900, LOC106330659, LOC106344353, LOC106341234, LOC106313833, LOC106316204, LOC106308777, LOC106337096, LOC106335793, LOC106303350, LOC106314686,
LOC106326310, LOC106298227, LOC106292460, LOC106314750, LOC106293560, LOC106316559, LOC106306377, LOC106316612, LOC106299224, LOC106292627, LOC106336403, LOC106340657, LOC106341847, LOC106339248, LOC106317844, LOC106300340, LOC106297867, LOC106313528, LOC106312340, LOC106315527, LOC106314791, LOC106342288, LOC106300489, LOC106296111, LOC106299290,
LOC106335702, LOC106300373, LOC106314905, LOC106304997, LOC106314681, LOC106343459, LOC106338572, LOC106342745, LOC106314277, LOC106327885, LOC106343905, LOC106338164, LOC106298408, LOC106337624, LOC106322784, LOC106327390, LOC106342527, LOC106335384, LOC106295960, LOC106304338, LOC106295731, LOC106320423, LOC106343173, LOC106299853, LOC106332248,
LOC106331970, LOC106332776, LOC106342825, LOC106313553, LOC106319497, LOC106341894, LOC106318287, LOC106296562, LOC106323631, LOC106332752, LOC106335525, LOC106331675, LOC106337179, LOC106302380, LOC106292597, LOC106319114, rpl5, LOC106344407, TRNAP-UGG, LOC106301944, LOC106296697, LOC106293734, LOC106331959, LOC106311891, LOC106293830,
LOC106303862, LOC106295358, LOC106313368, LOC106309113, LOC106325317, LOC106328040, LOC106306881, LOC106317761, LOC106328438, LOC106303618, LOC106319216, LOC106304815, LOC106337927, TRNAS-CGA, LOC106306404, LOC106314594, LOC106300947, LOC106321769, LOC106326376, LOC106296548, LOC106336359, LOC106335752, LOC106296206, LOC106310379, LOC106312563
